Gut microbiome atlas model msp_0572, a genome-scale metabolic model of Lachnospira sp. 2789STDY5834967 / Clostridiales bacterium KLE1615 & 41 12 two minus (metagenomic species pangenome msp_0572): subsystems with one or two reactions
The model file names no subsystems; reactions are grouped by the subsystem or pathway that their identifiers have in BiGG, VMH, KEGG or MetaCyc, so a group may be only a fragment of its pathway.

- H2O + PPi => 2 Phosphate + 2 H+ in the cytosol. Pyrophosphate phosphohydrolase (EC 3.6.1.1), no gene assigned.
Subsystem: (aminomethyl)phosphonate degradation

- H2O + N-(6-Aminohexanoyl)-6-aminohexanoate <=> 2 Epsilcapramine in the cytosol. N-(6-Aminohexanoyl)-6-aminohexanoate amidohydrolase (EC 3.5.1.46), no gene assigned.
Subsystem: nylon-6 oligomer degradation

- 2 O2- => O2 + H2O2 in the cytosol. Superoxide:superoxide oxidoreductase (EC 1.15.1.1), no gene assigned.
Subsystem: superoxide radicals degradation

- H2O + Glucose-1-phosphate => Phosphate + D-Glucose + H+ in the cytosol. D-Glucose-1-phosphate phosphohydrolase (EC 3.1.3.10), no gene assigned.
Subsystem: glucose and glucose-1-phosphate degradation

- HMG-CoA <=> Acetyl-CoA + Acetoacetate in the cytosol. (S)-3-Hydroxy-3-methylglutaryl-CoA acetoacetate-lyase (EC 4.1.3.4), no gene assigned.
- Succinyl-CoA + Acetoacetate <=> Succinate + Acetoacetyl-CoA in the cytosol. Succinyl-CoA:3-oxo-acid CoA-transferase (EC 2.8.3.5), no gene assigned.
Subsystem: Synthesis and degradation of ketone bodies

- H2O + GTP => Formate + H+ + 7,8-Dihydroneopterin 3'-triphosphate in the cytosol. GTP 7,8-8,9-dihydrolase (EC 3.5.4.16), no gene assigned.
Subsystem: superpathway of chorismate metabolism

- L-Aspartate + H+ => CO2 + beta-Alanine in the cytosol. L-Aspartate 1-carboxy-lyase (EC 4.1.1.11, 4.1.1.15), no gene assigned.
- 3-Hydroxypropanoyl-CoA <=> H2O + Acrylyl-CoA in the cytosol. 3-Hydroxypropionyl-CoA hydro-lyase (EC 4.2.1.17), no gene assigned.
Subsystem: beta-Alanine metabolism

- MTTL + O-Acetyl-L-homoserine => Acetate + L-Methionine + H+ in the cytosol. O-Acetyl-L-homoserine acetate-lyase (adding methanethiol) (EC 2.5.1.49, 4.2.99.10), no gene assigned.
Subsystem: S-methyl-5-thio-alpha-D-ribose 1-phosphate degradation II

- Phosphoenolpyruvate + Glycerone => Pyruvate + Glycerone-phosphate in the cytosol. Phosphoenolpyruvate:glycerone phosphotransferase (EC 2.7.1.121), no gene assigned.
Subsystem: glycerol degradation V

- H2O + Choline sulfate => Sulfate + H+ + Choline in the cytosol. Choline sulfate sulfohydrolase (EC 3.1.6.6), no gene assigned.
Subsystem: choline-O-sulfate degradation

- PPi + Biotinyl-5-AMP => ATP + H+ + BIOT in the cytosol. Biotin:CoA ligase (AMP-forming) (EC 6.2.1.11, 6.3.4.9, 6.3.4.10, 6.3.4.11, 6.3.4.15), no gene assigned.
- Biotinyl-5-AMP + Apo-[carboxylase] => AMP + Holo-[carboxylase] in the cytosol. Biotinyl-5'-AMP:apo-[carboxylase] ligase (AMP-forming) (EC 6.3.4.9, 6.3.4.10, 6.3.4.11, 6.3.4.15), no gene assigned.
Subsystem: Biotin metabolism

- UDP-galactose + Undecaprenylphosphate <=> UMP + alpha-D-Galactosyl-diphosphoundecaprenol in the cytosol. UDP galactose:undecaprenyl-phosphate galactose phosphotransferase (EC 2.7.8.6), no gene assigned.
Subsystem: succinoglycan biosynthesis

- D-Arabinose <=> D-Ribulose in the cytosol. D-Arabinose ketol-isomerase (EC 5.3.1.3), no gene assigned.
Subsystem: D-arabinose degradation II

- 4-Hydroxy-2-ketopimelate <=> Pyruvate + 4-Oxobutanoate in the cytosol. 4-hydroxy-2-oxo-heptandioate succinate semialdehyde-lyase (EC 4.1.2.-), no gene assigned.
Subsystem: 4-hydroxyphenylacetate degradation

- NADH + H+ + 5-Dehydrogluconate => NAD + GLCN in the cytosol. D-Gluconate:NAD+ 5-oxidoreductase (EC 1.1.1.69), no gene assigned.
- NADPH + H+ + 5-Dehydrogluconate => NADP + GLCN in the cytosol. D-Gluconate:NADP+ 5-oxidoreductase (EC 1.1.1.69), no gene assigned.
Subsystem: L-idonate degradation

- ATP + Sedoheptulose7-phosphate => ADP + Sedoheptulose 1,7-bisphosphate in the cytosol. ATP:Sedoheptulose 7-phosphate 1-phosphotransferase (EC 2.7.1.11), no gene assigned.
Subsystem: sedoheptulose bisphosphate bypass

- Pyruvate + L-Aspartate4-semialdehyde => 2 H2O + H+ + Dihydrodipicolinate in the cytosol. L-Aspartate-4-semialdehyde hydro-lyase (adding pyruvate and (EC 4.2.1.52), no gene assigned.
Subsystem: L-lysine biosynthesis I

- H2O + (R)-Amygdalin => D-Glucose + (R)-Prunasin in the cytosol. amygdalin beta-glucosidase (EC 3.2.1.117), no gene assigned.
- H2O + (R)-Prunasin => D-Glucose + Mandelonitrile in the cytosol. (R)-Prunasin beta-D-glucohydrolase (EC 3.2.1.118), no gene assigned.
Subsystem: Cyanoamino acid metabolism

- NADH + H+ + D-Lactaldehyde => NAD + (R)-1,2-Propanediol in the cytosol. (R)-Propane-1,2-diol:NAD+ oxidoreductase (EC 1.1.1.77), no gene assigned.
Subsystem: methylglyoxal degradation VI

- O-Acetyl-L-serine + Selenide <=> Acetate + H+ + Selenocysteine in the cytosol. O3-Acetyl-L-serine acetate-lyase (adding hydrogen sulfide) (EC 2.5.1.47), no gene assigned.
Subsystem: superpathway of seleno-compound metabolism

- H2O + 3-Ketolactose => beta-D-Glucose + 3-Keto-beta-D-galactose in the cytosol. 3-Ketolactose galactohydrolase (EC 3.2.1.23), no gene assigned.
Subsystem: lactose degradation II

- NADPH + H+ + 6-Oxohexanoate => NADP + 6-Hydroxyhexanoate in the cytosol. 6-Hydroxyhexanoate:NADP+ oxidoreductase (EC 1.1.1.2), no gene assigned.
Subsystem: Caprolactam degradation

- Acetate + Lactoyl-CoA <=> Acetyl-CoA + L-Lactate in the cytosol. rxn03798 (EC 2.8.3.1), no gene assigned.
Subsystem: Styrene degradation

- H2O + Crotonyl-CoA <=> 3-Hydroxybutanoyl-CoA in the cytosol. rxn03874 (EC 4.2.1.17), no gene assigned.
Subsystem: unsaturated, even numbered fatty acid beta-oxidation

- H2O + cis-2-Methyl-5-isopropylhexa-2,5-dienoyl-CoA <=> 3-Hydroxy-2,6-dimethyl-5-methylene-heptanoyl-CoA in the cytosol. cis-2-Methyl-5-isopropylhexa-2,5-dienoyl-CoA hydro-lyase (EC 4.2.1.17), no gene assigned.
- H2O + trans-2-Methyl-5-isopropylhexa-2,5-dienoyl-CoA <=> 3-Hydroxy-2,6-dimethyl-5-methylene-heptanoyl-CoA in the cytosol. trans-2-Methyl-5-isopropylhexa-2,5-dienoyl-CoA hydro-lyase (EC 4.2.1.17), no gene assigned.
Subsystem: Limonene and pinene degradation

- ribose-5-phosphate + Aminofructose 6-phosphate => Sedoheptulose7-phosphate + Iminoerythrose 4-phosphate in the cytosol. sedoheptulose-7-phosphate:D-glyceraldehyde-3-phosphate (EC 2.2.1.1), no gene assigned.
Subsystem: Biosynthesis of ansamycins

- Isochorismate => Pyruvate + SALC in the cytosol. rxn04454 (EC 4.1.99.-), no gene assigned.
Subsystem: Biosynthesis of siderophore group nonribosomal peptides

- S-Adenosyl-L-methionine + dTDP-3-amino-2,3,6-trideoxy-D-threo-hexopyranos-4-ulose => S-Adenosyl-homocysteine + H+ + dTDP-3-amino-2,3,6-trideoxy-C-methyl-D-erythro-hexopyranos-4-ulose in the cytosol. rxn04476, no gene assigned.
Subsystem: Biosynthesis of vancomycin group antibiotics

- Acetate + Quinol => H2O + 4-Hydroxyphenylacetate in the cytosol. aryl-ester hydrolase (EC 3.1.1.2), no gene assigned.
Subsystem: Bisphenol degradation

- NADH + H+ + 1-Naphthaldehyde => NAD + 1-Naphthalenemethanol in the cytosol. alcohol:NAD+ oxidoreductase (EC 1.1.1.1), no gene assigned.
- NADH + H+ + 2-Naphthaldehyde => NAD + (2-Naphthyl)methanol in the cytosol. alcohol:NAD+ oxidoreductase (EC 1.1.1.1), no gene assigned.
Subsystem: Naphthalene degradation

- NADP + 1,2-Dihydronaphthalene-1,2-diol => NADPH + H+ + 1,2-Naphthalenediol in the cytosol. 1,2-Dihydronaphthalene-1,2-diol dehydrogenase (EC 1.3.1.20), no gene assigned.
Subsystem: Metabolism of xenobiotics by cytochrome P450

- Oxalate + Formyl-CoA <=> Formate + Oxalyl-CoA in the cytosol. formyl-CoA:oxalate CoA-transferase (EC 2.8.3.16), no gene assigned.
Subsystem: oxalate degradation II

- ATP + CoA + H+ + Myristic acid => PPi + AMP + Myristoyl-CoA in the cytosol. fatty-acid--CoA ligase (tetradecanoate) (EC 6.2.1.3), no gene assigned.
Subsystem: long-chain fatty acid activation

- GDP-mannose + Dolichyl phosphate <=> GDP + Dolichyl phosphate D-mannose in the cytosol. GDPmannose:dolichyl-phosphate O-beta-D-mannosyltransferase (EC 2.4.1.83), no gene assigned.
Subsystem: N-Glycan biosynthesis

- S-Ribosylhomocysteine => Homocysteine + 4-5-dihydroxy-2-3-pentanedione in the cytosol. S-(5-deoxy-D-ribos-5-yl)-L-homocysteine homocysteine-lyase (EC 4.4.1.21), no gene assigned.
Subsystem: S-adenosyl-L-methionine cycle I

- Acyl-CoA + 1-Alkyl-sn-glycero-3-phosphate => CoA + 2-Acyl-1-alkyl-sn-glycero-3-phosphate in the cytosol. Acetyl-CoA:1-alkyl-sn-glycero-3-phosphate 2-O-acetyltransferase (EC 2.3.1.51), no gene assigned.
Subsystem: Ether lipid metabolism

- H2O + GM2 => N-Acetyl-D-chondrosamine + GM3 in the cytosol. N-Acetyl-D-galactosaminyl-(N-acetylneuraminyl)-D-galactosyl-D- (EC 3.2.1.52), no gene assigned.
Subsystem: Glycosphingolipid biosynthesis - ganglio series

- H2O + Penam => H+ + Penicilloic acid in the cytosol. Penicillin hydrolase (EC 3.5.2.6), no gene assigned.
Subsystem: Penicillin and cephalosporin biosynthesis

- 2 ATP + NH3 + H2CO3 => 2 ADP + Phosphate + H+ + Carbamoylphosphate in the cytosol. rxn07456 (EC 6.3.5.5), no gene assigned.
Subsystem: UREA CYCLE

- H2O + Ala-Ala <=> 2 D-Alanine in the cytosol. D-Ala-D-Ala dipeptidase (EC 3.4.13.22, 3.4.17.14), no gene assigned.
Subsystem: vancomycin resistance I

- NADPH + H+ + 3-Oxostearoyl-CoA => NADP + 3-Hydroxystearoyl-CoA in the cytosol. rxn07573 (EC 1.1.1.-), no gene assigned.
Subsystem: Biosynthesis of unsaturated fatty acids

- H2O + (2E)-5-Methylhexa-2,4-dienoyl-CoA => 3-Hydroxy-5-methylhex-4-enoyl-CoA in the cytosol. 3-hydroxy-5-methylhex-4-enoyl-CoA hydro-lyase (EC 4.2.1.17), no gene assigned.
Subsystem: Geraniol degradation

- NADH + H+ + (2E)-Hexadecenoyl-[acp] => NAD + Palmitoyl-ACP in the cytosol. enoyl-[acyl-carrier-protein] reductase (NADH) (n-C16:0) (EC 1.3.1.9), no gene assigned.
Subsystem: superpathway of fatty acid biosynthesis II (plant)

- NADPH + H+ + 2-Aceto-2-hydroxybutanoate => NADP + 2,3-Dihydroxy-3-methylvalerate in the cytosol. ketol-acid reductoisomerase (2-Acetolactate) (EC 1.1.1.86), no gene assigned.
Subsystem: superpathway of branched chain amino acid biosynthesis

- Acetyl-CoA + Spermidine => CoA + H+ + N1-Acetylspermidine in the cytosol. Spermidine acetyltransferase (EC 2.3.1.57), no gene assigned.
Subsystem: spermine and spermidine degradation I

- Glycerol-3-phosphate + strcoa => CoA + 1-octadecanoyl-sn-glycerol 3-phosphate in the cytosol. stearoyl-glycerol-3-phosphate O-acyltransferase (EC 2.3.1.15), no gene assigned.
Subsystem: superpathway of phospholipid biosynthesis I (bacteria)

- ATP + fructoselysine => ADP + Fructoselysine 6-phosphate in the cytosol. rxn11510 (EC 2.7.1.-), no gene assigned.
Subsystem: fructoselysine and psicoselysine degradation

- H2O + Luteolin 7-O-[beta-D-glucuronosyl-(1->2)-beta-D-glucuronide]-4'-O-beta-D- glucuronide => Glucuronate + Luteolin 7-O-beta-D-diglucuronide in the cytosol. beta-D-glucuronoside glucuronosohydrolase (EC 3.2.1.31), no gene assigned.
Subsystem: Flavone and flavonol biosynthesis

- NADPH + H+ + Retinal => NADP + Retinol in the cytosol. retinol: NADP+ oxidoreductase (EC 1.1.1.-, 1.1.1.300), no gene assigned.
- NADP + 9-cis-Retinol <=> NADPH + H+ + 9-cis-Retinal in the cytosol. rxn11894 (EC 1.1.1.-), no gene assigned.
Subsystem: Retinol metabolism

- 2 S-Adenosyl-L-methionine + 2 S + Protein N6-(octanoyl)lysine => 2 L-Methionine + 2 5'-Deoxyadenosine + Protein N6-(lipoyl)lysine in the cytosol. protein N6-(octanoyl)lysine:sulfur sulfurtransferase (EC 2.8.1.8), no gene assigned.
Subsystem: Lipoic acid metabolism

- H2O + O2 + S-Sulfanylglutathione => GSH + Sulfite in the cytosol. S-sulfanylglutathione:oxygen oxidoreductase (EC 1.13.11.18), no gene assigned.
Subsystem: sulfide oxidation III (persulfide dioxygenase)

- NADP + L-Sorbosonate <=> NADPH + H+ + 2,5-diketo-D-gluconate in the cytosol. 2-dehydro-L-idonate:NADP+ 5-oxidoreductase (EC 1.1.1.274), no gene assigned.
Subsystem: ketogluconate metabolism

- ADP [cytosol] + Phosphate [cytosol] + 4 H+ [extracellularC] => H2O [cytosol] + ATP [cytosol] + 3 H+ [cytosol]. ATP synthase (four protons for one ATP) (periplasm) (EC 3.6.3.14, 7.1.2.2), no gene assigned.
Subsystem: ATP biosynthesis

- ADP + Phosphate + Isovaleryl-CoA => ATP + CoA + Isovaleric acid in the cytosol. 4-Methyl-2-oxopentanoate:NAD+ oxidoreductase (EC 1.2.1.25), no gene assigned.
Subsystem: L-leucine degradation I